phosphatidylglycerol biosynthesis II (non-plastidic)

Organism: Setaria italica
Source: SetariaCyc table of 20230103 (computationally predicted pathway/genome database)

Identifier: PWY4FS-8
Pathway class: Phosphatidylglycerol Biosynthesis
Sub-pathways: CDP-diacylglycerol biosynthesis I
Evidence in the reference record: computational

Summary (from the reference record of this pathway):
The biosynthesis of phosphatidylglycerol occurs at three subcellular locations, chloroplast, mitochondrion and ER. The chloroplastidic pathway (phosphatidylglycerol biosynthesis I (plastidic)) utilizes acyl-ACP as the acyl-donor [PMID 16774646], whereas the non-chloroplastidic pathway (depicted here) uses acyl-CoA as the acyl-donor.

Reactions in order:
[CDP-diacylglycerol biosynthesis I]
1. glycerone phosphate + NAD(P)H + H+ => sn-glycerol 3-phosphate + NAD(P)+ (EC 1.1.1.94; GLYC3PDEHYDROGBIOSYN-RXN)
   no enzyme is linked to this step in the database
2. an acyl-CoA + sn-glycerol 3-phosphate => a 2-lysophosphatidate + coenzyme A (EC 2.3.1.15; RXN-1381)
   enzyme: acyl-CoA:sn-glycerol-3-phosphate 1-O-acyltransferase, encoded by Seita.5G386400, Seita.5G028700, Seita.5G236200, Seita.5G060100, Seita.9G261200, Seita.9G527800, Seita.9G307400, Seita.9G527900, Seita.9G101700, Seita.9G023200, Seita.9G323800, Seita.1G116700, Seita.6G074300, Seita.4G285600, Seita.3G334400, Seita.3G218600, Seita.3G219000, Seita.3G291600, Seita.3G223100, Seita.8G234000, Seita.2G339000
3. an acyl-CoA + a 2-lysophosphatidate => a phosphatidate + coenzyme A (EC 2.3.1.51; RXN-1623)
   enzyme: acyl-CoA:1-acyl-sn-glycerol-3-phosphate 2-O-acyltransferase, encoded by Seita.5G340900, Seita.9G206100, Seita.7G264900, Seita.3G350900, Seita.3G188000, Seita.3G351000, Seita.8G207900, Seita.2G277900
4. CTP + a phosphatidate + H+ => a CDP-diacylglycerol + diphosphate (EC 2.7.7.41; CDPDIGLYSYN-RXN)
   enzyme: CTP:phosphatidate cytidyltransferase, encoded by Seita.5G324600, Seita.1G101700, Seita.8G148200, Seita.2G173800
5. a CDP-diacylglycerol + sn-glycerol 3-phosphate => CMP + a phosphatidylglycerophosphate + H+ (EC 2.7.8.5; PHOSPHAGLYPSYN-RXN)
   enzyme: phosphatidylglycerophosphate synthase, encoded by Seita.5G345600
6. a phosphatidylglycerophosphate + H2O => a phosphatidylglycerol + phosphate (EC 3.1.3.27; PGPPHOSPHA-RXN)
   enzyme: phosphatidylglycerophosphatase, encoded by Seita.5G347600

Genes (35): Seita.5G386400, Seita.5G028700, Seita.5G236200, Seita.5G060100, Seita.9G261200, Seita.9G527800, Seita.9G307400, Seita.9G527900, Seita.9G101700, Seita.9G023200, Seita.9G323800, Seita.1G116700, Seita.6G074300, Seita.4G285600, Seita.3G334400, Seita.3G218600, Seita.3G219000, Seita.3G291600, Seita.3G223100, Seita.8G234000, Seita.2G339000, Seita.5G340900, Seita.9G206100, Seita.7G264900, Seita.3G350900, Seita.3G188000, Seita.3G351000, Seita.8G207900, Seita.2G277900, Seita.5G324600, Seita.1G101700, Seita.8G148200, Seita.2G173800, Seita.5G345600, Seita.5G347600
